Pathway: Amino sugar and nucleotide sugar metabolism - Chryseobacterium joostei
KEGG pathway cjt00520
Organism: Chryseobacterium joostei (Prokaryotes > Bacteria > Bacteroidota > Chryseobacterium)
The steps and any description are KEGG's general ones. This genome's genes are matched to them by orthology.
Class: Metabolism > Glycan biosynthesis and metabolism

GDP-Man biosynthesis, Fru-6P => GDP-Man (module M01000, complete in this genome):
Step 1: D-Fructose 6-phosphate <=> D-Mannose 6-phosphate. D-Mannose 6-phosphate <=> D-Fructose 6-phosphate (R00772, EC 5.3.1.8). Catalysed by mannose-6-phosphate isomerase: EG359_15810.
Step 2: D-Mannose 6-phosphate <=> D-Mannose 1-phosphate (R01818, EC 5.4.2.8). Catalysed by phosphomannomutase: glmM (EG359_14480).
Step 3: D-Mannose 1-phosphate <=> GDP-mannose. GTP + D-Mannose 1-phosphate <=> Diphosphate + GDP-mannose (R00885, EC 2.7.7.13). Catalysed by mannose-1-phosphate guanylyltransferase: EG359_14920.

UDP-GlcA/GalA biosynthesis, UDP-Glc => UDP-GlcA => UDP-GalA (module M00999, complete in this genome):
Step 1: UDP-glucose => UDP-glucuronate. UDP-glucose + H2O + 2 NAD+ <=> UDP-glucuronate + 2 NADH + 2 H+ (R00286, EC 1.1.1.22). Catalysed by UDPglucose 6-dehydrogenase: EG359_16375.
Step 2: UDP-glucuronate <=> UDP-D-galacturonate (R01385, EC 5.1.3.6). Catalysed by UDP-glucuronate 4-epimerase: EG359_14100.

UDP-MurNAc biosynthesis, Fru-6P => UDP-MurNAc (module M00995, partly present):
Step 1: D-Fructose 6-phosphate => D-Glucosamine 6-phosphate. L-Glutamine + D-Fructose 6-phosphate <=> L-Glutamate + D-Glucosamine 6-phosphate (R00768, EC 2.6.1.16). Catalysed by glutamine---fructose-6-phosphate transaminase (isomerizing): glmS (EG359_19135).
Step 2: D-Glucosamine 6-phosphate <=> alpha-D-Glucosamine 1-phosphate. Reaction R02060. No gene is listed for this step.
Step 3: alpha-D-Glucosamine 1-phosphate => N-Acetyl-alpha-D-glucosamine 1-phosphate. Reaction R05332. No gene is listed for this step.
Step 4: N-Acetyl-alpha-D-glucosamine 1-phosphate => UDP-N-acetyl-alpha-D-glucosamine. Reaction R00416. No gene is listed for this step.
Step 5: UDP-N-acetyl-alpha-D-glucosamine => UDP-N-acetyl-3-(1-carboxyvinyl)-D-glucosamine. Phosphoenolpyruvate + UDP-N-acetyl-alpha-D-glucosamine <=> UDP-N-acetyl-3-(1-carboxyvinyl)-D-glucosamine + Orthophosphate (R00660, EC 2.5.1.7). Catalysed by UDP-N-acetylglucosamine 1-carboxyvinyltransferase: murA (EG359_10495).
Step 6: UDP-N-acetyl-3-(1-carboxyvinyl)-D-glucosamine => UDP-N-acetylmuramate. UDP-N-acetylmuramate + NAD+ <=> UDP-N-acetyl-3-(1-carboxyvinyl)-D-glucosamine + NADH + H+ (R03191, EC 1.3.1.98). Catalysed by UDP-N-acetylmuramate dehydrogenase: EG359_10565. Alternatively: UDP-N-acetylmuramate + NADP+ <=> UDP-N-acetyl-3-(1-carboxyvinyl)-D-glucosamine + NADPH + H+ (R03192, EC 1.3.1.98). Catalysed by UDP-N-acetylmuramate dehydrogenase: EG359_10565.

UDP-MurNAc biosynthesis, anhMurNAc => UDP-MurNAc (module M00996, partly present):
Step 1: 1,6-Anhydro-N-acetyl-beta-muramate => N-Acetylmuramic acid 6-phosphate. ATP + 1,6-Anhydro-N-acetyl-beta-muramate + H2O <=> ADP + N-Acetylmuramic acid 6-phosphate (R12755, EC 2.7.1.170). Catalysed by anhydro-N-acetylmuramic acid kinase: EG359_07970.
Step 2: N-Acetylmuramic acid 6-phosphate => N-Acetylmuramate. Reaction R11785. No gene is listed for this step.
Step 3: N-Acetylmuramate => N-Acetylmuramic acid alpha-1-phosphate. N-Acetylmuramate + ATP <=> N-Acetylmuramic acid alpha-1-phosphate + ADP (R11024, EC 2.7.1.221). Catalysed by N-acetylmuramate 1-kinase: EG359_16000.
Step 4: N-Acetylmuramic acid alpha-1-phosphate => UDP-N-acetylmuramate. N-Acetylmuramic acid alpha-1-phosphate + UTP <=> UDP-N-acetylmuramate + Diphosphate (R11025, EC 2.7.7.99). Catalysed by N-acetyl-alpha-D-muramate 1-phosphate uridylyltransferase: EG359_15990.

UDP-Glc biosynthesis, Glc => UDP-Glc (module M00549, partly present):
Step 1: alpha-D-Glucose => alpha-D-Glucose 6-phosphate. ATP + alpha-D-Glucose <=> ADP + alpha-D-Glucose 6-phosphate (R01786, EC 2.7.1.2). Catalysed by glucokinase: EG359_21130; glucokinase: EG359_14140.
Step 2: alpha-D-Glucose 6-phosphate <=> D-Glucose 1-phosphate. D-Glucose 1-phosphate <=> alpha-D-Glucose 6-phosphate (R00959, EC 5.4.2.2). Catalysed by phosphoglucomutase: EG359_03800.
Step 3: D-Glucose 1-phosphate <=> UDP-glucose. Reaction R00289. No gene is listed for this step.

Further reactions:
- UDP-glucose <=> UDP-alpha-D-galactose (R00291, EC 5.1.3.2). Catalysed by UDP-glucose 4-epimerase: galE (EG359_00245), EG359_16330.
- N-Acetyl-D-glucosamine => N-Acetyl-alpha-D-glucosamine 1-phosphate. N-Acetyl-D-glucosamine + ATP <=> N-Acetyl-alpha-D-glucosamine 1-phosphate + ADP (R08968, EC 2.7.1.162, 2.7.1.-). Catalysed by N-acetylmuramate 1-kinase: EG359_16000.
- Chitobiose => N-Acetyl-D-glucosamine. Chitobiose + H2O <=> 2 N-Acetyl-D-glucosamine (R00022, EC 3.2.1.52). Catalysed by beta-N-acetylhexosaminidase: EG359_17645; hexosaminidase: EG359_21825.
- alpha-D-Glucose 6-phosphate <=> beta-D-Fructose 6-phosphate (R02740, EC 5.3.1.9). Catalysed by glucose-6-phosphate isomerase: EG359_13575.
- alpha-D-Glucose 6-phosphate <=> D-Fructose 6-phosphate (R13199, EC 5.3.1.9). Catalysed by glucose-6-phosphate isomerase: EG359_13575.
- D-Glucose 1-phosphate <=> ADP-glucose. ATP + D-Glucose 1-phosphate <=> Diphosphate + ADP-glucose (R00948, EC 2.7.7.27). Catalysed by glucose-1-phosphate adenylyltransferase: EG359_04225.
- D-Fructose => D-Fructose 6-phosphate. ATP + D-Fructose <=> ADP + D-Fructose 6-phosphate (R00760, EC 2.7.1.4). Catalysed by fructokinase: EG359_04975.

Other genes on the map:
- EG359_00235: DegT/DnrJ/EryC1/StrS family aminotransferase [K13017; EC 2.6.1.98]
- EG359_09490: nucleotide sugar dehydrogenase [K02474; EC 1.1.1.136, 1.1.1.-]
- EG359_09465: NAD-dependent epimerase/dehydratase family protein [K15894; EC 4.2.1.115]

Modules complete in this genome:
- UDP-GlcA/GalA biosynthesis, UDP-Glc => UDP-GlcA => UDP-GalA (M00999)
- GDP-Man biosynthesis, Fru-6P => GDP-Man (M01000)
